Organism: Quercus lobata
Source: MapMan bin assignment (PLAZA 5.0)

Genes assigned to this bin (1):
- LOC115963931 (Peptidase C78, ubiquitin fold modifier-specific peptidase 1/ 2)

MapMan bin: Protein homeostasis > ubiquitin-proteasome system > ubiquitin-fold protein deconjugation > UFM deconjugation > UFM1-specific protease
Identifier: 19.2.3.4.1
Parent bin: Protein homeostasis > ubiquitin-proteasome system > ubiquitin-fold protein deconjugation > UFM deconjugation
